A KEGG organism pathway
Organism: Mesorhizobium japonicum MAFF 303099 (Prokaryotes > Bacteria > Alphaproteobacteria > Mesorhizobium)
Derived from the reference map by orthology, which does not show that the pathway is active here.

Interactions and regulation (reference wiring, genes placed by orthology)
  flagellar motor switch protein inhibits mlr2815 [cheY] by dephosphorylation.
  mlr2815 [cheY] acts indirectly on flagellar motor switch protein.
  flagellar motor switch protein acts indirectly on flagellar motor protein.
  D-Ribose activates mll1012 [rbsB] group (mll1012 [rbsB], mll1682 [rbsB], mll1692 [rbsB], mll1725 [rbsB], mll1918 [rbsB], mll3407 [rbsB], mll3596 [rbsB], mll4204 [rbsB], mll5768 [rbsB], mll7019 [rbsB], mll7668 [rbsB], mll8567 [rbsB], mlr1890 [rbsB], mlr3334 [rbsB], mlr4966 [rbsB], mlr5740 [rbsB], mlr8217 [rbsB]).
  Dipeptide activates mll5441 [dppA]/mlr5416 [dppA].

Genes
  mll1012: periplasmic ribose-binding protein [K10439]
  mll1682: binding protein component precursor of ABC ribose transporter [K10439]
  mll1692: periplasmic sugar-binding protein of sugar ABC transporter [K10439]
  mll1725: binding protein component of sugar ABC transporter [K10439]
  mll1918: sugar binding protein of sugar ABC transporter [K10439]
  mll3407: ribose ABC transporter, periplasmic binding protein [K10439]
  mll3596: ribose ABC transporter, ribose-binding protein [K10439]
  mll4204: D-ribose periplasmic binding protein [K10439]
  mll5768: ABC transporter periplasmic binding protein [K10439]
  mll7019: unknown protein [K10439]
  mll7668: ABC transporter, binding protein [K10439]
  mll8567: ABC transporter, binding protein [K10439]
  mlr1890: ribose binding protein of ABC transporter [K10439]
  mlr3334: periplasmic ribose-binding protein, sugar ABC transporter [K10439]
  mlr4966: sugar (D-ribose) ABC transporter, periplasmic sugar-binding protein [K10439]
  mlr5740: ribose ABC transporter [K10439]
  mlr8217: ABC transporter, substrate-binding protein [K10439]
  mll5441: ABC transporter, periplasmic peptide-binding protein [K12368]
  mlr5416: ABC transporter, periplasmic binding protein [K12368]
  mlr2815: two-component response regulator [K03413]
  flagellar motor switch protein (mll2901): FliG [K02410]
  flagellar motor switch protein (mll2904): FliM [K02416]
  flagellar motor switch protein (mll2902): FliN [K02417]
  flagellar motor protein (mll2905): MotA [K02556]
  flagellar motor protein (mlr2931): MotB [K02557]

This pathway is Bacterial chemotaxis - Mesorhizobium japonicum MAFF 303099.
KEGG pathway mlo02030
Class: Cellular Processes > Cell motility

Chemotaxis is the process by which cells sense chemical gradients in their environment and then move towards more favorable conditions. In chemotaxis, events at the receptors control autophosphorylation of the CheA histidine kinase, and the phosphohistidine is the substrate for the response regulator CheY, which catalyzes the transfer of the phosphoryl group to a conserved aspartate. The resulting CheY-P can interact with the switch mechanism in the motor. This interaction causes a change in behavior, such as in direction or speed of rotation of flagella.
